Xylene degradation - Sulfitobacter alexandrii
KEGG pathway suam00622
Organism: Sulfitobacter alexandrii (Prokaryotes > Bacteria > Alphaproteobacteria > Sulfitobacter)
The steps and any description are KEGG's general ones. This genome's genes are matched to them by orthology.
Class: Metabolism > Xenobiotics biodegradation and metabolism

Reactions:
- 2-Hydroxy-2,4-pentadienoate => 4-Hydroxy-2-oxopentanoate. 2-Hydroxy-2,4-pentadienoate + H2O <=> 4-Hydroxy-2-oxopentanoate (R02601, EC 4.2.1.80). Catalysed by 2-keto-4-pentenoate hydratase: BOO69_22170.
- 4-Hydroxy-2-oxopentanoate => Pyruvate + Acetaldehyde. Acetaldehyde + Pyruvate <=> 4-Hydroxy-2-oxopentanoate (R00750, EC 4.1.3.39). Catalysed by 4-hydroxy 2-oxovalerate aldolase: BOO69_08395, BOO69_22160.
- Acetaldehyde <=> Acetyl-CoA. Acetaldehyde + CoA + NAD+ <=> Acetyl-CoA + NADH + H+ (R00228, EC 1.2.1.10). Catalysed by acetaldehyde dehydrogenase: BOO69_22165.
- 4-Methylcatechol => 2-Hydroxy-5-methyl-cis,cis-muconic semialdehyde. 4-Methylcatechol + Oxygen <=> 2-Hydroxy-5-methyl-cis,cis-muconic semialdehyde (R05295, EC 1.13.11.2). Catalysed by catechol 2,3-dioxygenase: BOO69_16090.
- 2-Hydroxy-5-methyl-cis,cis-muconate <=> 2-Oxo-5-methyl-cis-muconate (R05389, EC 5.3.2.6). Catalysed by 4-oxalocrotonate tautomerase: BOO69_22215.
- 2-Oxo-5-methyl-cis-muconate => 2-Hydroxy-cis-hex-2,4-dienoate. 2-Oxo-5-methyl-cis-muconate <=> 2-Hydroxy-cis-hex-2,4-dienoate + CO2 (R05374, EC 4.1.1.77). Catalysed by 2-oxo-3-hexenedioate decarboxylase: BOO69_22210.
- 2,3-Dihydroxytoluene => 2-Hydroxy-6-keto-2,4-heptadienoate. 2,3-Dihydroxytoluene + Oxygen <=> 2-Hydroxy-6-keto-2,4-heptadienoate (R04089, EC 1.13.11.2). Catalysed by catechol 2,3-dioxygenase: BOO69_16090.
